A KEGG organism pathway
Organism: Mycobacterium adipatum (Prokaryotes > Bacteria > Actinomycetota > Mycobacterium)
Genes are placed on KEGG's reference pathway by orthology. The organism may not use every step.
Only part of this genome's gene assignments is listed here.

[Reactions]
Propanoyl-CoA <=> Propenoyl-CoA. Propanoyl-CoA + Oxygen <=> Propenoyl-CoA + Hydrogen peroxide (R12356, EC 1.3.3.6). Catalysed by acyl-CoA oxidase: A7U43_12870.
Propenoyl-CoA <=> 3-Hydroxypropionyl-CoA. 3-Hydroxypropionyl-CoA <=> Propenoyl-CoA + H2O (R03045, EC 4.2.1.17). Catalysed by enoyl-CoA hydratase: A7U43_09125, A7U43_11730, A7U43_17395, A7U43_20660; 3-hydroxyacyl-CoA dehydrogenase / enoyl-CoA hydratase / 3-hydroxybutyryl-CoA epimerase: A7U43_07950.
3-Oxopropanoate => Acetyl-CoA. 3-Oxopropanoate + CoA + NAD+ <=> Acetyl-CoA + CO2 + NADH + H+ (R00705, EC 1.2.1.18, 1.2.1.27). Catalysed by malonate-semialdehyde dehydrogenase (acetylating) / methylmalonate-semialdehyde dehydrogenase: A7U43_04275, A7U43_12080, A7U43_24950.
3-Oxopropanoate => Acetyl-CoA. 3-Oxopropanoate + CoA + NADP+ <=> Acetyl-CoA + CO2 + NADPH + H+ (R00706, EC 1.2.1.18). Catalysed by malonate-semialdehyde dehydrogenase (acetylating) / methylmalonate-semialdehyde dehydrogenase: A7U43_04275, A7U43_12080, A7U43_24950.
beta-Alanine <=> 3-Oxopropanoate. beta-Alanine + 2-Oxoglutarate <=> 3-Oxopropanoate + L-Glutamate (R00908, EC 2.6.1.19, 2.6.1.55). Catalysed by 4-aminobutyrate aminotransferase / (S)-3-amino-2-methylpropionate transaminase / 5-aminovalerate transaminase: A7U43_18145; taurine---2-oxoglutarate transaminase: A7U43_04270.
beta-Alanine => Pantothenate. ATP + (R)-Pantoate + beta-Alanine <=> AMP + Diphosphate + Pantothenate (R02473, EC 6.3.2.1). Catalysed by pantoate--beta-alanine ligase: A7U43_06365.
L-Aspartate => beta-Alanine. L-Aspartate <=> beta-Alanine + CO2 (R00489, EC 4.1.1.11, 4.1.1.15). Catalysed by aspartate 1-decarboxylase: A7U43_06370; glutamate decarboxylase: A7U43_08640.
3-Aminopropanal => beta-Alanine. 3-Aminopropanal + NAD+ + H2O <=> beta-Alanine + NADH + H+ (R00904, EC 1.2.1.3). Catalysed by aldehyde dehydrogenase (NAD+): A7U43_01110, A7U43_02320, A7U43_04065, A7U43_07385, A7U43_10170, A7U43_11435, A7U43_15295, A7U43_19710, A7U43_21110, A7U43_26960.
4-Aminobutyraldehyde => 4-Aminobutanoate. 4-Aminobutyraldehyde + NAD+ + H2O <=> 4-Aminobutanoate + NADH + H+ (R02549, EC 1.2.1.3). Catalysed by aldehyde dehydrogenase (NAD+): A7U43_01110, A7U43_02320, A7U43_04065, A7U43_07385, A7U43_10170, A7U43_11435, A7U43_15295, A7U43_19710, A7U43_21110, A7U43_26960.
1,3-Diaminopropane => 3-Aminopropanal. 1,3-Diaminopropane + Oxygen + H2O <=> 3-Aminopropanal + Ammonia + Hydrogen peroxide (R03139, EC 1.4.3.21). Catalysed by primary-amine oxidase: A7U43_16485, tynA (A7U43_19780).

The pathway described above: beta-Alanine metabolism - Mycobacterium adipatum
KEGG pathway madi00410
Class: Metabolism > Metabolism of other amino acids
